L-threonine degradation via oxydo-reductase pathway in Aminobacter aganoensis

Class: Amino-acid degradation. Proteins placed by automatic annotation (unreviewed entries).

Sub-pathway: glycine from L-threonine
Step 1 of 2: L-threonine 3-dehydrogenase (EC 1.1.1.103). Genes: tdh (GGR00_000905, A0A7X0F4U8)
  L-threonine + NAD(+) = (2S)-2-amino-3-oxobutanoate + NADH + H(+) [RHEA:13161]
Step 2 of 2: glycine C-acetyltransferase (EC 2.3.1.29). Genes: kbl (GGR00_000906, A0A7X0F4Z5), kbl (GGR00_003088, A0A7X0F8W5)
  glycine + acetyl-CoA = (2S)-2-amino-3-oxobutanoate + CoA [RHEA:20736]
